# Lipid metabolism > lipid degradation > fatty acid degradation > alternative beta-oxidation > monofunctional enoyl-CoA hydratase

Organism: Sorghum bicolor
Source: MapMan bin assignment (PLAZA 5.0)

Genes assigned to this bin (2):
- LOC8054997 (enoyl-CoA hydratase 2, peroxisomal)
- LOC8054996 (enoyl-CoA hydratase 2, peroxisomal)

Identifier: 5.7.3.3.1
Parent bin: Lipid metabolism > lipid degradation > fatty acid degradation > alternative beta-oxidation
